Secondary metabolism > nitrogen-containing secondary compounds > betaines
Arabidopsis thaliana, MapMan bin assignment (Mercator4 X4, Ensembl Plants 39)

Identifier: 9.3.2
Parent bin: Secondary metabolism > nitrogen-containing secondary compounds
Child terms with annotated genes: Secondary metabolism > nitrogen-containing secondary compounds > betaines > betaine synthesis (1)

Secondary metabolism > nitrogen-containing secondary compounds > betaines > betaine synthesis (1):
ALDH10A8
